Pentose and glucuronate interconversions in Aeromicrobium massiliense JC14
Subsystem of AGORA2 Aeromicrobium massiliense JC14, a genome-scale metabolic model of Aeromicrobium massiliense JC14, version 2.01. It holds 4 reactions and 4 genes.

1. L-arabinitol:NADP oxidoreductase, EC 1.1.1.21
   L-arabinitol + NADP+ <=> L-arabinose + H+ + NADPH  (cytosol)
   Genes: HGAM_RS02915

2. L-arabinose isomerase, EC 5.3.1.4
   L-arabinose <=> L-Ribulose  (cytosol)
   Genes: HGAM_RS05545

3. L-ribulose-phosphate 4-epimerase, EC 5.1.3.4
   L-Ribulose 5-phosphate <=> D-xylulose 5-phosphate(2-)  (cytosol)
   Genes: HGAM_RS05540

4. Rhamnulokinase, EC 2.7.1.5
   ATP + L-xylulose <=> ADP + H+ + L-Xylulose 1-phosphate  (cytosol)
   Genes: HGAM_RS08755